Organism: Erigeron canadensis
Source: MapMan bin assignment (PLAZA 5.0)

Genes assigned to this bin (1):
- ECA248G3543

MapMan bin: Protein modification > lipidation > glycophosphatidylinositol (GPI) anchor addition > GPI pre-assembly > GPI N-acetylglucosamine transferase complex > component PIG-A
Identifier: 18.3.4.1.1.1
Parent bin: Protein modification > lipidation > glycophosphatidylinositol (GPI) anchor addition > GPI pre-assembly > GPI N-acetylglucosamine transferase complex
